A KEGG organism pathway
Organism: Anoxybacillus dikiliensis (Prokaryotes > Bacteria > Bacilli > Anoxybacillus)
Derived from the reference map by orthology, which does not show that the pathway is active here.
Only part of this genome's gene assignments is listed here.

Reactions:
* L-Aspartate => 4-Phospho-L-aspartate. ATP + L-Aspartate <=> ADP + 4-Phospho-L-aspartate (R00480, EC 2.7.2.4). Catalysed by aspartate kinase: dapG (ACPF7I_05820).
* (2S,4S)-4-Hydroxy-2,3,4,5-tetrahydrodipicolinate => 2,3,4,5-Tetrahydrodipicolinate. 2,3,4,5-Tetrahydrodipicolinate + NAD+ + H2O <=> (2S,4S)-4-Hydroxy-2,3,4,5-tetrahydrodipicolinate + NADH + H+ (R04198, EC 1.17.1.8). Catalysed by 4-hydroxy-tetrahydrodipicolinate reductase: dapB (ACPF7I_08625).
* (2S,4S)-4-Hydroxy-2,3,4,5-tetrahydrodipicolinate => 2,3,4,5-Tetrahydrodipicolinate. 2,3,4,5-Tetrahydrodipicolinate + NADP+ + H2O <=> (2S,4S)-4-Hydroxy-2,3,4,5-tetrahydrodipicolinate + NADPH + H+ (R04199, EC 1.17.1.8). Catalysed by 4-hydroxy-tetrahydrodipicolinate reductase: dapB.

Other genes on the map:
* asd (ACPF7I_05815): aspartate-semialdehyde dehydrogenase [K00133; EC 1.2.1.11]

The pathway described above: Monobactam biosynthesis - Anoxybacillus dikiliensis
KEGG pathway anox00261
Class: Metabolism > Biosynthesis of other secondary metabolites

Monobactams are beta-lactam antibiotics containing a monocyclic beta-lactam nucleus, which is structurally different from penicillin and cephalosporin core structures with another fused ring. This diagram shows biosynthesis of nocardicin A, a naturally occurring monobactam, via the pentapeptide formed by condensation of L-4-hydroxyphenylglycine (L-pHPG), L-arginine and L-serine. Other naturally occurring monobactams are also shown but the biosynthetic pathway is not yet fully characterized. Sulfazecin and other 3-aminomonobactamic acid derivatives are derived from serine or threonine, and tabtoxinine-beta-lactam is a phytotoxin. Aztreonam, a synthetic monobactam originally isolated as SQ 26,180 from Chromobacterium violaceum, is the first clinically used monobactam.
